Pathway: Styrene degradation - Atlantibacter subterraneus
KEGG pathway asub00643
Organism: Atlantibacter subterraneus (Prokaryotes > Bacteria > Enterobacteria > Atlantibacter)
The steps and any description are KEGG's general ones. This genome's genes are matched to them by orthology.
Class: Metabolism > Xenobiotics biodegradation and metabolism

## Reactions
Acrylamide => Acrylic acid. Acrylic acid + Ammonia <=> Acrylamide + H2O (R05551, EC 3.5.1.4). Catalysed by amidase: NLZ15_04740.
2-Phenylacetamide => Phenylacetic acid. 2-Phenylacetamide + H2O <=> Phenylacetic acid + Ammonia (R02540, EC 3.5.1.4). Catalysed by amidase: NLZ15_04740.
